UMP biosynthesis via salvage pathway in Formosa agariphila KMM 3901

Class: Pyrimidine metabolism. Proteins placed by automatic annotation (unreviewed entries).

Sub-pathway: UMP from uridine
Step 1 of 1: uridine/cytidine kinase (EC 2.7.1.48). Genes: BN863_22330 (T2KMI6)
  uridine + ATP = UMP + ADP + H(+) [RHEA:16825]
  cytidine + ATP = CMP + ADP + H(+) [RHEA:24674]
